# Protein modification > cysteine disulfide formation > apoplast > atypical quiescin sulfhydryl oxidase (QSOX)

Organism: Acer truncatum
Source: MapMan bin assignment (PLAZA 5.0)

Genes assigned to this bin (1):
- Atru.chr11.362

Identifier: 18.12.4.1
Parent bin: Protein modification > cysteine disulfide formation > apoplast
